Glycolysis/gluconeogenesis in Alistipes senegalensis JC50
Subsystem of AGORA2 Alistipes senegalensis JC50, a genome-scale metabolic model of Alistipes senegalensis JC50, version 2.01. It holds 22 reactions and 25 genes.

1. Aldehyde Dehydrogenase (Acetaldehyde, NAD) (ALDD2x), EC 1.2.1.3, 1.2.1.5
   Acetaldehyde + H2O + NAD+ → Acetate + 2 H+ + NADH  (cytosol)
   Genes: HGAL_RS03540

2. Acetyl Coenzyme A Synthetase (ACS), EC 6.2.1.1
   Acetate + ATP + CoA → Acetyl-CoA + AMP + Diphosphate  (cytosol)

3. Enolase (ENO), EC 4.2.1.11
   D-Glycerate 2-phosphate ⇌ H2O + Phosphoenolpyruvate  (cytosol)
   Genes: HGAL_RS11495

4. Pyruvate Kinase (PYK), EC 2.7.1.40
   ADP + H+ + Phosphoenolpyruvate → ATP + Pyruvate  (cytosol)
   Genes: HGAL_RS09050

5. Pyruvate,phosphate dikinase. (PPDK), EC 2.7.9.1
   ATP + phosphate + Pyruvate → AMP + H+ + Phosphoenolpyruvate + Diphosphate  (cytosol)
   Genes: HGAL_RS09405

6. phosphoenolpyruvate synthase (PPS), EC 2.7.9.2
   ATP + H2O + Pyruvate → AMP + 2 H+ + Phosphoenolpyruvate + phosphate  (cytosol)
   Genes: HGAL_RS00130

7. aldose 1-epimerase (glucose), reversible (GALM1r), EC 5.1.3.3
   beta D-glucose ⇌ D-glucose  (cytosol)
   Genes: HGAL_RS03485 or HGAL_RS15905 or HGAL_RS10925

8. Hexokinase (D-Glucose:ATP) (HEX1), EC 2.7.1.1, 2.7.1.2
   ATP + D-glucose → ADP + D-Glucose 6-phosphate + H+  (cytosol)
   Genes: HGAL_RS07530 or HGAL_RS12685 or HGAL_RS03000

9. alpha-D-Glucose 6-phosphate ketol-isomerase (G6PI), EC 5.3.1.9
   D-Glucose 6-phosphate ⇌ beta-D-glucose 6-phosphate  (cytosol)
   Genes: HGAL_RS00080

10. beta-D-Glucose 6-phosphate ketol-isomerase (G6PI3), EC 5.3.1.9
   beta-D-glucose 6-phosphate ⇌ D-Fructose 6-phosphate  (cytosol)
   Genes: HGAL_RS00080

11. Phosphofructokinase (PFK), EC 2.7.1.11
   ATP + D-Fructose 6-phosphate → ADP + D-Fructose 1,6-bisphosphate + H+  (cytosol)
   Genes: HGAL_RS06770 or HGAL_RS01105

12. Fructose-Bisphosphate Aldolase (FBA), EC 4.1.2.13
   D-Fructose 1,6-bisphosphate ⇌ Dihydroxyacetone phosphate + Glyceraldehyde 3-phosphate  (cytosol)
   Genes: HGAL_RS12005 or HGAL_RS04685

13. Triose-Phosphate Isomerase (TPI), EC 5.3.1.1
   Dihydroxyacetone phosphate ⇌ Glyceraldehyde 3-phosphate  (cytosol)
   Genes: HGAL_RS03720 or HGAL_RS14995

14. Glyceraldehyde-3-Phosphate Dehydrogenase (GAPD), EC 1.2.1.12, 1.2.1.59
   Glyceraldehyde 3-phosphate + NAD+ + phosphate ⇌ 3-Phospho-D-glyceroyl phosphate + H+ + NADH  (cytosol)
   Genes: HGAL_RS11005

15. Phosphoglycerate Kinase (PGK), EC 2.7.2.3
   3-Phospho-D-glycerate + ATP ⇌ 3-Phospho-D-glyceroyl phosphate + ADP  (cytosol)
   Genes: HGAL_RS13530

16. Glucose-6-Phosphate Isomerase (PGI), EC 5.3.1.9
   D-Glucose 6-phosphate ⇌ D-Fructose 6-phosphate  (cytosol)
   Genes: HGAL_RS00080

17. phosphoglucomutase (PGMT2), EC 5.4.2.2
   beta D-Glucose 1-phosphate ⇌ beta-D-glucose 6-phosphate  (cytosol)
   Genes: HGAL_RS06100 or HGAL_RS07195

18. Phosphoglucomutase (PGMT), EC 5.4.2.2, 5.4.2.5, 5.4.2.8
   D-Glucose 1-phosphate ⇌ D-Glucose 6-phosphate  (cytosol)
   Genes: HGAL_RS04395

19. ATPD-glucose 6-phosphotransferase (HEXb), EC 2.7.1.1
   ATP + beta D-glucose → ADP + beta-D-glucose 6-phosphate + H+  (cytosol)
   Genes: HGAL_RS03000 or HGAL_RS12685 or HGAL_RS07530

20. Phosphofructokinase (PFK_2), EC 2.7.1.11
   ATP + D-Tagatose 6-phosphate → ADP + H+ + D-Tagatose 1,6-biphosphate  (cytosol)
   Genes: HGAL_RS01105 or HGAL_RS06770

21. Phosphoglycerate Mutase (PGM), EC 5.4.2.1, 5.4.2.11, 5.4.2.12
   D-Glycerate 2-phosphate ⇌ 3-Phospho-D-glycerate  (cytosol)
   Genes: HGAL_RS04695 or HGAL_RS06395

22. D-Glyceraldehyde:NAD+ Oxidoreductase Ec:1.2.1.3 (r0392)
   D-Glyceraldehyde + H2O + NAD+ ⇌ D-glycerate + 2 H+ + NADH  (cytosol)
   Genes: HGAL_RS03540